L-tryptophan degradation via kynurenine pathway in Microvirga lotononidis

Class: Amino-acid degradation. Proteins placed by automatic annotation (unreviewed entries).

Sub-pathway: L-kynurenine from L-tryptophan
Step 1 of 2: tryptophan 2,3-dioxygenase (EC 1.13.11.11). Genes: kynA (MicloDRAFT_00044140, I4YV48)
  L-tryptophan + O2 = N-formyl-L-kynurenine [RHEA:24536]
